L-kynurenine degradation in Marinitenerispora sediminis

Class: Amino-acid degradation. Proteins placed by automatic annotation (unreviewed entries).

Sub-pathway: L-alanine and anthranilate from L-kynurenine
Step 1 of 1: kynureninase (EC 3.7.1.3). Genes: kynU (DEF24_18285, A0A368T223)
  3-hydroxy-L-kynurenine + H2O = 3-hydroxyanthranilate + L-alanine + H(+) [RHEA:25143]
  L-kynurenine + H2O = anthranilate + L-alanine + H(+) [RHEA:16813]
